Siroheme biosynthesis in Lacimicrobium alkaliphilum

Class: Porphyrin-containing compound metabolism. Proteins placed by automatic annotation (unreviewed entries).

Sub-pathway: precorrin-2 from uroporphyrinogen III
Step 1 of 1: uroporphyrinogen-III C-methyltransferase (EC 2.1.1.107); sirohydrochlorin ferrochelatase (EC 4.99.1.4); precorrin-2 dehydrogenase (EC 1.3.1.76). Genes: cysG (AT746_03920, A0A0U2PEA4)
  uroporphyrinogen III + 2 S-adenosyl-L-methionine = precorrin-2 + 2 S-adenosyl-L-homocysteine + H(+) [RHEA:32459]
  siroheme + 2 H(+) = sirohydrochlorin + Fe(2+) [RHEA:24360]
  precorrin-2 + NAD(+) = sirohydrochlorin + NADH + 2 H(+) [RHEA:15613]

Not placed at a step:
Other members. Genes: AT746_08820 (A0A0U3B474)
